A KEGG organism pathway
Organism: Loigolactobacillus coryniformis subsp. torquens (Prokaryotes > Bacteria > Bacilli > Loigolactobacillus)
The steps and any description are KEGG's general ones. This genome's genes are matched to them by orthology.

[Reaction sequence 1]
1. Acetyl-CoA <=> Acetyl phosphate. Acetyl-CoA + Orthophosphate <=> CoA + Acetyl phosphate (R00230, EC 2.3.1.8). Catalysed by phosphate acetyltransferase: LC20004_04775.
2. Acetyl phosphate <=> Acetate. ATP + Acetate <=> ADP + Acetyl phosphate (R00315, EC 2.7.2.1). Catalysed by acetate kinase: LC20004_00840, LC20004_04090, LC20004_04945.

[Further reactions]
Pyruvate <=> Acetyl-CoA. 2 Reduced ferredoxin + Acetyl-CoA + CO2 + 2 H+ <=> 2 Oxidized ferredoxin + Pyruvate + CoA (R01196, EC 1.2.7.1). Catalysed by pyruvate-ferredoxin/flavodoxin oxidoreductase: LC20004_04395.
Pyruvate <=> Acetyl-CoA. Pyruvate + CoA + Oxidized flavodoxin <=> Acetyl-CoA + CO2 + Reduced flavodoxin (R10866, EC 1.2.8.1). Catalysed by pyruvate-ferredoxin/flavodoxin oxidoreductase: LC20004_04395.
Pyruvate <=> Phosphoenolpyruvate. ATP + Pyruvate + Orthophosphate <=> AMP + Phosphoenolpyruvate + Diphosphate (R00206, EC 2.7.9.1). Catalysed by pyruvate, orthophosphate dikinase: LC20004_00945.
Pyruvate <=> Phosphoenolpyruvate. ATP + Pyruvate + H2O <=> AMP + Phosphoenolpyruvate + Orthophosphate (R00199, EC 2.7.9.2). Catalysed by pyruvate, water dikinase: LC20004_07775.
Phosphoenolpyruvate => Pyruvate. ATP + Pyruvate <=> ADP + Phosphoenolpyruvate (R00200, EC 2.7.1.40). Catalysed by pyruvate kinase: LC20004_07590.
Pyruvate => Acetyl phosphate. Pyruvate + Orthophosphate + Oxygen <=> Acetyl phosphate + Hydrogen peroxide + CO2 (R00207, EC 1.2.3.3). Catalysed by pyruvate oxidase: LC20004_11675, LC20004_12865, LC20004_13290.
Acetyl phosphate => Acetate. Acetyl phosphate + H2O <=> Acetate + Orthophosphate (R00317, EC 3.6.1.7). Catalysed by acylphosphatase: LC20004_08940.
Acetyl-CoA + Formate <=> Pyruvate. Acetyl-CoA + Formate <=> CoA + Pyruvate (R00212, EC 2.3.1.54). Catalysed by formate C-acetyltransferase: LC20004_07860.
Pyruvate => Oxaloacetate. ATP + Pyruvate + HCO3- <=> ADP + Orthophosphate + Oxaloacetate (R00344, EC 6.4.1.1). Catalysed by pyruvate carboxylase: LC20004_06670.
Acetyl-CoA => Malonyl-CoA. ATP + Acetyl-CoA + HCO3- <=> ADP + Orthophosphate + Malonyl-CoA (R00742, EC 6.4.1.2). Catalysed by acetyl-CoA carboxylase, biotin carboxylase subunit: LC20004_01615, LC20004_05240; acetyl-CoA carboxylase carboxyl transferase subunit alpha: LC20004_01625, LC20004_05250; acetyl-CoA carboxylase carboxyl transferase subunit beta: LC20004_01620, LC20004_05245; acetyl-CoA carboxylase biotin carboxyl carrier protein: LC20004_01605, LC20004_05235.
Acetyl-CoA => alpha-Isopropylmalate. alpha-Isopropylmalate + CoA <=> Acetyl-CoA + 3-Methyl-2-oxobutanoic acid + H2O (R01213, EC 2.3.3.13). Catalysed by 2-isopropylmalate synthase: LC20004_01215.
Pyruvate <=> (R)-Lactate. (R)-Lactate + Quinone <=> Pyruvate + Hydroquinone (R11591, EC 1.1.5.12). Catalysed by D-lactate dehydrogenase (quinone): LC20004_13275.
(R)-Lactate <=> Pyruvate. (R)-Lactate + NAD+ <=> Pyruvate + NADH + H+ (R00704, EC 1.1.1.28). Catalysed by D-lactate dehydrogenase (quinone): LC20004_13275; D-lactate dehydrogenase: LC20004_07135, LC20004_10550.
Oxaloacetate <=> Phosphoenolpyruvate. ATP + Oxaloacetate <=> ADP + Phosphoenolpyruvate + CO2 (R00341, EC 4.1.1.49). Catalysed by phosphoenolpyruvate carboxykinase (ATP): LC20004_07360.
Phosphoenolpyruvate => Pyruvate. Nucleoside triphosphate + Pyruvate <=> NDP + Phosphoenolpyruvate (R02320, EC 2.7.1.40). Catalysed by pyruvate kinase: LC20004_07590.
Oxaloacetate => Pyruvate. Oxaloacetate + 2 Sodium cation <=> Pyruvate + CO2 + 2 Sodium cation (R12212, EC 7.2.4.2). Catalysed by oxaloacetate decarboxylase (Na+ extruding) subunit alpha: LC20004_02485; carboxybiotin decarboxylase: LC20004_02495.
(S)-Malate <=> Fumarate. (S)-Malate <=> Fumarate + H2O (R01082, EC 4.2.1.2). Catalysed by fumarate hydratase, class II: LC20004_03970.
(S)-Malate => (S)-Lactate. (S)-Malate <=> (S)-Lactate + CO2 (R11074, EC 4.1.1.101). Catalysed by malolactic enzyme: LC20004_05215, LC20004_11665.
(S)-Lactate <=> Pyruvate. (S)-Lactate + NAD+ <=> Pyruvate + NADH + H+ (R00703, EC 1.1.1.27). Catalysed by L-lactate dehydrogenase: LC20004_11145, LC20004_12265, LC20004_13595.
(S)-Lactate <=> (R)-Lactate (R01450, EC 5.1.2.1). Catalysed by lactate racemase: LC20004_11480.
Acetaldehyde <=> Acetyl-CoA. Acetaldehyde + CoA + NAD+ <=> Acetyl-CoA + NADH + H+ (R00228, EC 1.2.1.10). Catalysed by acetaldehyde dehydrogenase / alcohol dehydrogenase: LC20004_10080.
Ethanol <=> Acetaldehyde. Ethanol + NAD+ <=> Acetaldehyde + NADH + H+ (R00754, EC 1.1.1.1). Catalysed by acetaldehyde dehydrogenase / alcohol dehydrogenase: LC20004_10080.
Methylglyoxal <=> (S)-Lactaldehyde. (S)-Lactaldehyde + NADP+ <=> Methylglyoxal + NADPH + H+ (R02260, EC 1.1.1.283). Catalysed by methylglyoxal/glyoxal reductase: LC20004_01675.
(R)-S-Lactoylglutathione <=> Methylglyoxal. (R)-S-Lactoylglutathione <=> Glutathione + Methylglyoxal (R02530, EC 4.4.1.5). Catalysed by lactoylglutathione lyase: LC20004_00640.

[Compounds on the reference map, across all species]
Pyruvate; Acetyl-CoA; Acetate; Oxaloacetate; Succinate; Formate; Thiamin diphosphate; Phosphoenolpyruvate; Malonyl-CoA; Acetaldehyde; Fumarate; (S)-Malate; (S)-Lactate; Acetyl phosphate; (R)-Lactate; Acetoacetyl-CoA; (S)-Lactaldehyde; Ethanol; Methylglyoxal; (R)-Lactaldehyde; (R)-2-Hydroxybutane-1,2,4-tricarboxylate; (R)-2-Ethylmalate; alpha-Isopropylmalate; Acetylenedicarboxylate; (R)-S-Lactoylglutathione; 2-Hydroxyethylenedicarboxylate; 2-(alpha-Hydroxyethyl)thiamine diphosphate; Acetyl adenylate; 2-Propylmalate; Enzyme N6-(lipoyl)lysine; Enzyme N6-(dihydrolipoyl)lysine; [Dihydrolipoyllysine-residue acetyltransferase] S-acetyldihydrolipoyllysine

This pathway is Pyruvate metabolism - Loigolactobacillus coryniformis subsp. torquens.
KEGG pathway lcy00620
Class: Metabolism > Carbohydrate metabolism

[Modules complete in this genome]
Phosphate acetyltransferase-acetate kinase pathway, acetyl-CoA => acetate (M00579)
Pyruvate oxidation, pyruvate => acetyl-CoA (M00307)

[Related pathways]
Glycolysis / Gluconeogenesis; Citrate cycle (TCA cycle); Fatty acid biosynthesis; Alanine, aspartate and glutamate metabolism; Glycine, serine and threonine metabolism; Valine, leucine and isoleucine biosynthesis; Lysine biosynthesis; Glyoxylate and dicarboxylate metabolism; Propanoate metabolism; Butanoate metabolism; Nicotinate and nicotinamide metabolism
